A KEGG organism pathway
Organism: Flagellimonas lutaonensis (Prokaryotes > Bacteria > Bacteroidota > Flagellimonas)
Derived from the reference map by orthology, which does not show that the pathway is active here.

## Reactions
* gamma-L-Glutamyl-L-cysteine => Glutathione. ATP + gamma-L-Glutamyl-L-cysteine + Glycine <=> ADP + Orthophosphate + Glutathione (R00497, EC 6.3.2.3). Catalysed by glutathione synthase: VC82_2868.
* 5-Oxoproline => L-Glutamate. ATP + 5-Oxoproline + 2 H2O <=> ADP + Orthophosphate + L-Glutamate (R00251, EC 3.5.2.9). Catalysed by 5-oxoprolinase (ATP-hydrolysing) subunit A: VC82_2928.
* Glutathione => Cys-Gly + L-Glutamate. Glutathione + H2O <=> Cys-Gly + L-Glutamate (R00494, EC 3.4.19.13). Catalysed by gamma-glutamyltranspeptidase / glutathione hydrolase: VC82_2881.
* Cys-Gly => Glycine + L-Cysteine. Cys-Gly + H2O <=> L-Cysteine + Glycine (R00899, EC 3.4.11.2). Catalysed by aminopeptidase N: VC82_2912.
* Glutathione + L-Amino acid => (5-L-Glutamyl)-L-amino acid + Cys-Gly. Glutathione + L-Amino acid <=> Cys-Gly + (5-L-Glutamyl)-L-amino acid (R01262, EC 2.3.2.2). Catalysed by gamma-glutamyltranspeptidase / glutathione hydrolase: VC82_2881.
* R-S-Glutathione => R-S-Cysteinylglycine + L-Glutamate. R-S-Glutathione + H2O <=> R-S-Cysteinylglycine + L-Glutamate (R03916, EC 2.3.2.2). Catalysed by gamma-glutamyltranspeptidase / glutathione hydrolase: VC82_2881.
* R-S-Cysteinylglycine => S-Substituted L-cysteine + Glycine. R-S-Cysteinylglycine + H2O <=> S-Substituted L-cysteine + Glycine (R04951, EC 3.4.11.2). Catalysed by aminopeptidase N: VC82_2912.
* NADP+ => NADPH. Isocitrate + NADP+ <=> 2-Oxoglutarate + CO2 + NADPH + H+ (R00267, EC 1.1.1.42). Catalysed by isocitrate dehydrogenase: VC82_15, VC82_2392.
* NADP+ => NADPH. 6-Phospho-D-gluconate + NADP+ <=> D-Ribulose 5-phosphate + CO2 + NADPH + H+ (R01528, EC 1.1.1.44). Catalysed by 6-phosphogluconate dehydrogenase: VC82_64.
* NADP+ => NADPH. beta-D-Glucose 6-phosphate + NADP+ <=> D-Glucono-1,5-lactone 6-phosphate + NADPH + H+ (R02736, EC 1.1.1.363, 1.1.1.49). Catalysed by glucose-6-phosphate 1-dehydrogenase: VC82_63.

This pathway is Glutathione metabolism - Flagellimonas lutaonensis.
KEGG pathway mlt00480
Class: Metabolism > Metabolism of other amino acids
